Organism: Sporisorium graminicola. Proteins placed by automatic annotation (unreviewed entries).

Sub-pathway: D-ribose 5-phosphate from beta-D-ribopyranose
Step 2 of 2: ribokinase (EC 2.7.1.15). Genes: EX895_002127 (A0A4U7KX75)
  D-ribose + ATP = D-ribose 5-phosphate + ADP + H(+) [RHEA:13697]

Pathway: D-ribose degradation (carbohydrate metabolism) in Sporisorium graminicola.
